Iron-sulfur cluster biosynthesis in Blautia pseudococcoides

Class: Cofactor biosynthesis. Proteins placed by automatic annotation (unreviewed entries).

Member: cysteine desulfurase (EC 2.8.1.7). Genes: iscS (A4V09_03910, A0A1C7I8W0)
  (sulfur carrier)-H + L-cysteine = (sulfur carrier)-SH + L-alanine [RHEA:43892]
